Organism: Aspergillus vadensis CBS 113365. Proteins placed by automatic annotation (unreviewed entries).

Sub-pathway: (S)-malate from isocitrate
Step 2 of 2: malate synthase (EC 2.3.3.9). Genes: BO88DRAFT_394025 (A0A319B316)
  glyoxylate + acetyl-CoA + H2O = (S)-malate + CoA + H(+) [RHEA:18181]

Pathway: glyoxylate cycle (carbohydrate metabolism) in Aspergillus vadensis CBS 113365.
